Arginine biosynthesis II (acetyl cycle)

Organism: Ostreococcus lucimarinus
Source: Plant Reactome R-OLU-1119622; GO: obsolete L-arginine biosynthetic process via ornithine (GO:0042450)

Inferred computationally, by protein orthology, from the curated rice pathway; names of forms and residue numbers follow that pathway's proteins.

Part of: Amino acid biosynthesis

Steps, following the curated links (steps without a link are placed after those that make their inputs):

(1) Conversion of L-Glu to N-acetyl-L-ornithine
L-Glu + N-acetyl-L-glutamate 5-semialdehyde → N-acetyl-L-ornithine + 2OG
Location: plastid stroma
Catalysed by: OSTLU_19153, aspartate-semialdehyde dehydrogenase (NADP+) activity (EC 1.2.1.11)
Where:
  L-Glu = L-glutamate(1-)
  N-acetyl-L-glutamate 5-semialdehyde = 2-acetamido-5-oxopentanoic acid
  N-acetyl-L-ornithine = N(2)-acetyl-L-ornithine
  2OG = 2-oxoglutarate(2-)
Followed by: step 2
Leads on, in another pathway, to: Synthesis of L-Ornithine catalyzed by deacetylase (in Arginine biosynthesis)

(2) Synthesis of L-Ornithine catalyzed by acetyltransferase
N-acetyl-L-ornithine + L-Glu → L-Orn + NAcGlu
Location: plastid stroma
Catalysed by: OSTLU_33128, L-glutamate N-acetyltransferase activity, acting on acetyl-L-ornithine as donor (EC 2.3.1.35)
Where:
  L-Orn = L-ornithinium(1+)
  NAcGlu = N-acetyl-L-glutamic acid

(3) L-Glu converts to NAcGlu
L-Glu + Ac-CoA → NAcGlu + CoA-SH
Location: plastid stroma
Catalysed by: OSTLU_1828, L-glutamate N-acetyltransferase activity, acting on acetyl-CoA as donor (EC 2.3.1.1)
Where:
  Ac-CoA = acetyl-CoA(4-)
  CoA-SH = coenzyme A(4-)
Followed by: step 4

(4) Conversion of NAcGlu to N-acetylglutamyl phosphate
NAcGlu + ATP → N-acetylglutamyl-phosphate + ADP
Location: plastid stroma
Catalysed by: OSTLU_52011, acetylglutamate kinase activity (EC 2.7.2.8)
Where:
  N-acetylglutamyl-phosphate = N-acetyl-L-gamma-glutamyl phosphate

(5) Conversion of L-citrulline to L-argininosuccinate
L-Asp + L-Cit + ATP → N-(L-Arginino)succinate + PPi + adenosine 5'-monophosphate
Location: plastid stroma
Catalysed by: OSTLU_19853, argininosuccinate synthase activity (EC 6.3.4.5)
Where:
  L-Asp = L-aspartate(1-)
  L-Cit = L-citrulline zwitterion
  N-(L-Arginino)succinate = (N(omega)-L-arginino)succinate(1-)

Genes (5): OSTLU_1828, OSTLU_19153, OSTLU_19853, OSTLU_33128, OSTLU_52011